Pathway: Steroid degradation - Nocardia cyriacigeorgica
KEGG pathway ncy00984
Organism: Nocardia cyriacigeorgica (Prokaryotes > Bacteria > Actinomycetota > Nocardia)
Projected from a reference pathway through KEGG orthologs, so not all of it need apply to this organism.
Class: Metabolism > Xenobiotics biodegradation and metabolism

Reactions
  Cholesterol => Cholest-4-en-3-one. Cholesterol + Oxygen <=> Cholest-4-en-3-one + Hydrogen peroxide (R01459, EC 1.1.3.6). Catalysed by cholesterol oxidase: NOCYR_0288, NOCYR_1949, choD (NOCYR_2706), choD (NOCYR_2813), NOCYR_5170.
  Cholest-4-en-3-one => Delta4-Dafachronic acid. Cholest-4-en-3-one + 6 Reduced ferredoxin + 6 H+ + 3 Oxygen <=> Delta4-Dafachronic acid + 6 Oxidized ferredoxin + 4 H2O (R11357, EC 1.14.15.29). Catalysed by cholest-4-en-3-one 26-monooxygenase: NOCYR_0531, cyp (NOCYR_2255), NOCYR_4383.
  Androstenedione => Androsta-1,4-diene-3,17-dione. Androstenedione + Acceptor <=> Androsta-1,4-diene-3,17-dione + Reduced acceptor (R09884, EC 1.3.99.4). Catalysed by 3-oxosteroid 1-dehydrogenase: NOCYR_0490, NOCYR_2410, ksdD (NOCYR_2412).
  Androsta-1,4-diene-3,17-dione => 9alpha-Hydroxyandrosta-1,4-diene-3,17-dione. Androsta-1,4-diene-3,17-dione + 2 Reduced ferredoxin + 2 H+ + Oxygen <=> 9alpha-Hydroxyandrosta-1,4-diene-3,17-dione + 2 Oxidized ferredoxin + H2O (R09860, EC 1.14.15.30). Catalysed by 3-ketosteroid 9alpha-monooxygenase subunit A: NOCYR_0504, ksh (NOCYR_2420), NOCYR_2512; 3-ketosteroid 9alpha-monooxygenase subunit B: NOCYR_4851, NOCYR_2402, NOCYR_1557.
  3-Hydroxy-9,10-secoandrosta-1,3,5(10)-triene-9,17-dione => 3,4-Dihydroxy-9,10-secoandrosta-1,3,5(10)-triene-9,17-dione. 3-Hydroxy-9,10-secoandrosta-1,3,5(10)-triene-9,17-dione + Reduced FMN + Oxygen <=> 3,4-Dihydroxy-9,10-secoandrosta-1,3,5(10)-triene-9,17-dione + FMN + H2O (R09819, EC 1.14.14.12). Catalysed by 3-hydroxy-9,10-secoandrosta-1,3,5(10)-triene-9,17-dione monooxygenase: NOCYR_0503, NOCYR_2419; 3-hydroxy-9,10-secoandrosta-1,3,5(10)-triene-9,17-dione monooxygenase reductase component: NOCYR_0500, NOCYR_2414.
  3,4-Dihydroxy-9,10-secoandrosta-1,3,5(10)-triene-9,17-dione => 3-Hydroxy-5,9,17-trioxo-4,5:9,10-disecoandrosta-1(10),2-dien-4-oate. 3,4-Dihydroxy-9,10-secoandrosta-1,3,5(10)-triene-9,17-dione + Oxygen <=> 3-Hydroxy-5,9,17-trioxo-4,5:9,10-disecoandrosta-1(10),2-dien-4-oate (R04597, EC 1.13.11.25). Catalysed by 3,4-dihydroxy-9,10-secoandrosta-1,3,5(10)-triene-9,17-dione 4,5-dioxygenase: NOCYR_0501, bphC (NOCYR_2418).
  3-Hydroxy-5,9,17-trioxo-4,5:9,10-disecoandrosta-1(10),2-dien-4-oate => 3-[(3aS,4S,7aS)-7a-Methyl-1,5-dioxo-octahydro-1H-inden-4-yl]propanoate. 3-Hydroxy-5,9,17-trioxo-4,5:9,10-disecoandrosta-1(10),2-dien-4-oate + H2O <=> 3-[(3aS,4S,7aS)-7a-Methyl-1,5-dioxo-octahydro-1H-inden-4-yl]propanoate + (2Z,4Z)-2-Hydroxyhexa-2,4-dienoate (R09883, EC 3.7.1.17). Catalysed by 4,5:9,10-diseco-3-hydroxy-5,9,17-trioxoandrosta-1(10),2-diene-4-oate hydrolase: NOCYR_0502.
  3-[(3aS,4S,7aS)-7a-Methyl-1,5-dioxo-octahydro-1H-inden-4-yl]propanoate => 3-[(3aS,4S,7aS)-7a-Methyl-1,5-dioxo-octahydro-1H-inden-4-yl]propanoyl-CoA. ATP + 3-[(3aS,4S,7aS)-7a-Methyl-1,5-dioxo-octahydro-1H-inden-4-yl]propanoate + CoA <=> AMP + Diphosphate + 3-[(3aS,4S,7aS)-7a-Methyl-1,5-dioxo-octahydro-1H-inden-4-yl]propanoyl-CoA (R10769, EC 6.2.1.41). Catalysed by HIP---CoA ligase: NOCYR_0513.
  5alpha-Androstane-3,17-dione => Androstenedione. 5alpha-Androstane-3,17-dione + Acceptor <=> Androstenedione + Reduced acceptor (R01834, EC 1.3.99.5). Catalysed by 3-oxo-5alpha-steroid 4-dehydrogenase: NOCYR_0491, NOCYR_4393, NOCYR_3994.
  5-Androstene-3,17-dione <=> Androstenedione (R09955, EC 5.3.3.1). Catalysed by steroid Delta-isomerase: ksdI (NOCYR_1399), NOCYR_2411, NOCYR_0532.
